Organism: Oryza sativa Japonica Group
Source: MapMan bin assignment (MapMan store resource 541)

Polygalacturonase activities (7):
- LOC107276148 (polygalacturonase)
- LOC107278493 (polygalacturonase)
- LOC4334514 (polygalacturonase ADPG2)
- LOC4336972 (polygalacturonase QRT3)
- LOC4345440 (BURP domain-containing protein 12-like)
- LOC4346754 (BURP domain-containing protein 14)
- LOC4348595 (BURP domain-containing protein 16-like)

Pectate lyase (9):
LOC107275720, LOC4328714, LOC4335013, LOC4338309, LOC4340099, LOC4340103, LOC4341389, LOC4348800, LOC_Os06g05272

Acetylation (15):
LOC4324296, LOC4324923, LOC4324955, LOC4327273, LOC4330443, LOC4332502, LOC4332611, LOC4336351, LOC4336890, LOC4340442, LOC4341732, LOC4344020, LOC9269298, LOC9271801, LOC_Os01g66830

Adhesion (11):
- LOC4324806 (O-fucosyltransferase 19)
- LOC4327396 (protein ESMERALDA 1)
- LOC4329416 (galacturonosyltransferase 8)
- LOC4330770 (probable pectin methyltransferase QUA2)
- LOC4334296 (uncharacterized LOC4334296)
- LOC4336313 (uncharacterized LOC4336313)
- LOC4338963 (O-fucosyltransferase 19)
- LOC4339009 (protein ESMERALDA 1)
- LOC4347185 (O-fucosyltransferase 35)
- LOC4351641 (O-fucosyltransferase 9)
- LOC9266221 (O-fucosyltransferase 9)

MapMan bin: Cell wall organisation > pectin > modification and degradation
Identifier: 21.3.5
Parent bin: Cell wall organisation > pectin
Child terms with annotated genes: Cell wall organisation > pectin > modification and degradation > polygalacturonase activities (7); Cell wall organisation > pectin > modification and degradation > pectate lyase (9); Cell wall organisation > pectin > modification and degradation > pectin acetylation (15); Cell wall organisation > pectin > modification and degradation > pectin-dependent cell adhesion (11)
